MapMan bin: Chromatin organisation > post-translational histone modification > histone arginine methylation > TDRD3-TOP3B methyl-arginine reader complex
Species: Daucus carota
Database: MapMan bin assignment (PLAZA 5.0)
Identifier: 12.3.4.3
Parent bin: Chromatin organisation > post-translational histone modification > histone arginine methylation
Child terms with annotated genes: Chromatin organisation > post-translational histone modification > histone arginine methylation > TDRD3-TOP3B methyl-arginine reader complex > reader component TDRD3 (1); Chromatin organisation > post-translational histone modification > histone arginine methylation > TDRD3-TOP3B methyl-arginine reader complex > topoisomerase component TOP3b (1)

Chromatin organisation > post-translational histone modification > histone arginine methylation > TDRD3-TOP3B methyl-arginine reader complex > reader component TDRD3 (1):
- DCAR_010437

Chromatin organisation > post-translational histone modification > histone arginine methylation > TDRD3-TOP3B methyl-arginine reader complex > topoisomerase component TOP3b (1):
- DCAR_024119
